Drought escape (DE) via ABA-dependent pathway

Organism: Oryza meyeriana var. granulata
Source: Plant Reactome R-OGR-9928995

Inferred computationally, by protein orthology, from the curated rice pathway; names of forms and residue numbers follow that pathway's proteins.

Part of: Mild drought

Steps (the source gives no order; links and order are inferred where one step's product is used by another):

Step 1: Expression of bZIP23 (ABA-dependent)
Outputs: Homologues of bZIP23
Compartment: nucleoplasm
Activators (+): ABA
Where:
  Homologues of bZIP23 = any of GrLcomp33978_c0_seq2, GrLcomp33978_c0_seq1
  ABA = (+)-abscisate
Next: step 2

Step 2: Expression of TOC1 (ABA-dependent)
Outputs: Homologues of TOC1
Compartment: nucleoplasm
Activators (+): Homologues of bZIP23
Where:
  Homologues of TOC1 = any of GrLcomp101535_c0_seq1, GrLcomp101535_c0_seq2, GrLcomp99958_c0_seq1, GrLcomp99958_c0_seq2
Next: step 3

Step 3: Expression of florigens (ABA-dependent)
Outputs: Homologues of Hd3a
Compartment: nucleoplasm
Activators (+): Homologues of TOC1
Where:
  Homologues of Hd3a = any of GrLcomp99829_c0_seq1, GrLcomp99829_c0_seq5, GrLcomp103869_c0_seq20, GrLcomp66748_c0_seq2, GrLcomp103869_c0_seq7, GrLcomp103869_c0_seq30, GrLcomp103869_c0_seq24, GrLcomp103869_c0_seq19, GrLcomp103869_c0_seq13, GrLcomp99829_c0_seq11, GrLcomp99829_c0_seq4, GrLcomp99829_c0_seq6, GrLcomp103869_c0_seq25, GrLcomp103869_c0_seq14, GrLcomp103869_c0_seq22, GrLcomp103869_c0_seq2, GrLcomp84246_c0_seq2, GrLcomp66748_c0_seq1, GrLcomp103869_c0_seq8

Step 4: Expression of PhyB (ABA-dependent)
Outputs: Homologues of PfrB
Compartment: nucleoplasm
Negative regulators: ABA
Where:
  Homologues of PfrB = any of GrLcomp108325_c0_seq2, GrLcomp97432_c0_seq2, GrLcomp108325_c0_seq1, GrLcomp97432_c0_seq1
Next: step 5

Step 5: Expression of Ehd1 (ABA-dependent)
Outputs: Homologues of Ehd1
Compartment: nucleoplasm
Negative regulators: Homologues of PfrB
Where:
  Homologues of Ehd1 = any of GrLcomp96490_c0_seq1, GrLcomp67515_c0_seq1, GrLcomp74315_c0_seq1, GrLcomp109556_c0_seq1

Genes (33): GrLcomp101535_c0_seq1, GrLcomp101535_c0_seq2, GrLcomp103869_c0_seq13, GrLcomp103869_c0_seq14, GrLcomp103869_c0_seq19, GrLcomp103869_c0_seq2, GrLcomp103869_c0_seq20, GrLcomp103869_c0_seq22, GrLcomp103869_c0_seq24, GrLcomp103869_c0_seq25, GrLcomp103869_c0_seq30, GrLcomp103869_c0_seq7, GrLcomp103869_c0_seq8, GrLcomp108325_c0_seq1, GrLcomp108325_c0_seq2, GrLcomp109556_c0_seq1, GrLcomp33978_c0_seq1, GrLcomp33978_c0_seq2, GrLcomp66748_c0_seq1, GrLcomp66748_c0_seq2, GrLcomp67515_c0_seq1, GrLcomp74315_c0_seq1, GrLcomp84246_c0_seq2, GrLcomp96490_c0_seq1, GrLcomp97432_c0_seq1, GrLcomp97432_c0_seq2, GrLcomp99829_c0_seq1, GrLcomp99829_c0_seq11, GrLcomp99829_c0_seq4, GrLcomp99829_c0_seq5, GrLcomp99829_c0_seq6, GrLcomp99958_c0_seq1, GrLcomp99958_c0_seq2